One subsystem of KBase model GCF_000317045.1, a genome-scale metabolic model of Geitlerinema sp. PCC 7407: 7 reactions and 5 genes.
The model file names no subsystems; reactions are grouped by the subsystem or pathway that their identifiers have in BiGG, VMH, KEGG or MetaCyc, so a group may be only a fragment of its pathway.

1. LL-2,6-Diaminoheptanedioate 2-epimerase, EC 5.1.1.7
   LL-2,6-Diaminopimelate <-> meso-2,6-Diaminopimelate  (cytosol)
   Genes: GEI7407_RS05265
   KEGG R02735

2. UDP-N-acetylmuramoyl-L-alanyl-D-glutamate:(L)-meso-2,6-diaminoheptanedioate gamma-ligase (ADP-forming), EC 6.3.2.13
   ATP + meso-2,6-Diaminopimelate + UDP-N-acetylmuramoyl-L-alanyl-D-glutamate -> ADP + Phosphate + H+ + UDP-N-acetylmuramoyl-L-alanyl-D-gamma-glutamyl-meso-2-6-diaminopimelate  (cytosol)
   Genes: GEI7407_RS16490
   KEGG R02788

3. UDP-N-acetylmuramoyl-L-alanyl-D-glutamyl-meso-2,6-diaminoheptanedioate:D-alanyl-D-alanine ligase(ADP-forming), EC 6.3.2.10, 6.3.2.15
   ATP + Ala-Ala + UDP-N-acetylmuramoyl-L-alanyl-D-gamma-glutamyl-meso-2-6-diaminopimelate -> ADP + Phosphate + H+ + UDP-N-acetylmuramoyl-L-alanyl-D-glutamyl-6-carboxy-L-lysyl-D-alanyl- D-alanine  (cytosol)
   KEGG R04617

4. meso-2,6-diaminoheptanedioate carboxy-lyase (L-lysine-forming), EC 4.1.1.20
   H+ + meso-2,6-Diaminopimelate -> CO2 + L-Lysine  (cytosol)
   Genes: GEI7407_RS20040 and GEI7407_RS02625
   KEGG R00451

5. rxn03012, EC 3.5.99.-
   L-2-Amino-6-oxopimelate -> H2O + H+ + tetrahydrodipicolinate  (cytosol)
   KEGG R04336

6. LL-2,6-diaminoheptanedioate:2-oxoglutarate aminotransferase, EC 2.6.1.83
   2-Oxoglutarate + LL-2,6-Diaminopimelate <-> H2O + L-Glutamate + H+ + tetrahydrodipicolinate  (cytosol)
   Genes: GEI7407_RS09905
   KEGG R07613

7. 2,3,4,5-Tetrahydrodipicolinate:NADP+ oxidoreductase, EC 1.3.1.26
   NADPH + H+ + Dihydrodipicolinate -> NADP + tetrahydrodipicolinate  (cytosol)
   KEGG R04199

Genes: GEI7407_RS05265, GEI7407_RS16490, GEI7407_RS20040, GEI7407_RS02625, GEI7407_RS09905

Subsystem: Lysine biosynthesis